One subsystem of EMBL GEMs Micromonospora peucetia DSM 43363, a genome-scale metabolic model of Micromonospora peucetia DSM 43363: 4 reactions and 6 genes.
The model file names no subsystems; reactions are grouped by the subsystem or pathway that their identifiers have in BiGG, VMH, KEGG or MetaCyc, so a group may be only a fragment of its pathway.

reaction | equation | compartment | EC | gene rule | PMID
L-alanine dehydrogenase | L-Alanine + H2O + NAD+ → H+ + NADH + Ammonium + Pyruvate | cytosol | 1.4.1.1 | WP_091632710.1 | -
Pyridoxal-5-phosphate synthase | Glyceraldehyde 3-phosphate + L-Glutamine + Alpha-D-Ribose 5-phosphate → L-Glutamate + H+ + 3 H2O + Phosphate + Pyridoxal 5'-phosphate | cytosol | - | WP_091633216.1 and WP_091633219.1 | -
Ornithine transacetylase | N2-Acetyl-L-ornithine + L-Glutamate ⇌ N-Acetyl-L-glutamate + Ornithine | cytosol | 2.3.1.35 | WP_091622898.1 or WP_091632809.1 | -
PUTA3 | L-Glutamate 5-semialdehyde + H2O + NAD+ → L-Glutamate + 2 H+ + NADH | cytosol | 1.2.1.88 | WP_091627008.1 | -

Subsystem: Amino Acid Metabolism